# Tgfa
Organism: Rattus norvegicus
Protein name: Protransforming growth factor alpha

Receptors in cell-cell communication lists:
- Egfr: listed by ConnectomeDB2025; inferred from the human pair; PMID 12297049, 3018723
- Erbb2 (Receptor tyrosine-protein kinase erbB-2): listed by ConnectomeDB2025; inferred from the human pair; PMID 10918572
- Erbb4 (Receptor tyrosine-protein kinase erbB-4): listed by ConnectomeDB2025; inferred from the human pair; PMID 10918572